Wdr27
Organism: Mus musculus (translated from human by orthology)
Evidence: text mining, prediction, high-throughput screens or automatic expansion of pathway diagrams; not curated as such by hand
Identifier: A0A338P6H6

Text-mined or predicted regulation:
- Hif1a (Hypoxia-inducible factor 1-alpha) regulates transcription of Wdr27 [PAZAR, DoRothEA confidence D; PMID 21447827]
- Transcription factors without a cited paper, each regulates transcription of Wdr27: Clock, Setdb1 [ReMap, DoRothEA confidence D]; Ctcf, E2f1, Egr1, Esr1, Ets1, Gata2, Gata3, Prdm14, Sox2, Spi1, Stat1, Znf263 [PAZAR, DoRothEA confidence D]; Mitf [HOCOMOCO, PAZAR, DoRothEA confidence C]; Runx1 [HOCOMOCO, JASPAR, PAZAR, DoRothEA confidence C]